Organism: Desulfitobacterium chlororespirans DSM 11544. Proteins placed by automatic annotation (unreviewed entries).

Member: phosphatidylglycerol--prolipoprotein diacylglyceryl transferase (EC 2.5.1.145). Genes: lgt (SAMN02745215_05196, A0A1M7UYS6)
  L-cysteinyl-[prolipoprotein] + a 1,2-diacyl-sn-glycero-3-phospho-(1'-sn-glycerol) = an S-1,2-diacyl-sn-glyceryl-L-cysteinyl-[prolipoprotein] + sn-glycerol 1-phosphate + H(+) [RHEA:56712]

Pathway: lipoprotein biosynthesis (diacylglyceryl transfer) (protein modification) in Desulfitobacterium chlororespirans DSM 11544.
